Galactose metabolism in Citreicella marina DSM 26424
Subsystem of EMBL GEMs Citreicella marina DSM 26424, a genome-scale metabolic model of Citreicella marina DSM 26424. It holds 3 reactions.
The model file names no subsystems; reactions are grouped by the subsystem or pathway that their identifiers have in BiGG, VMH, KEGG or MetaCyc, so a group may be only a fragment of its pathway.

1. Galactose 1 phosphate uridylyltransferase (GALT), EC 2.7.7.64
   Alpha-D-Galactose 1-phosphate + H+ + UTP <-> Diphosphate + UDPgalactose  (cytosol)

2. Beta-glucuronidase (tryptophanyl) (GLCAASE3)
   H2O + Tryptophanyl-beta-D-glucuronide -> D-Glucuronate + H+ + L-Tryptophan  (cytosol)

3. Glucuronosyltransferase (tryptophanyl) (GLCURT)
   L-Tryptophan + UDP-D-glucuronate <-> UDP + Tryptophanyl-beta-D-glucuronide  (cytosol)